One subsystem of EMBL GEMs Streptomyces olivaceus NRRL B 3009, a genome-scale metabolic model of Streptomyces olivaceus NRRL B 3009: 3 reactions and 6 genes.
The model file names no subsystems; reactions are grouped by the subsystem or pathway that their identifiers have in BiGG, VMH, KEGG or MetaCyc, so a group may be only a fragment of its pathway.

- Crotonoyl-CoA + H+ + NADH -> Butanoyl-CoA + NAD+ in the cytosol. Acyl-CoA dehydrogenase (butanoyl-CoA) (EC 1.3.99.2), encoded by WP_031039890.1 or WP_031043251.1 or WP_052411047.1.
- H+ + Trans-Hex-2-enoyl-CoA + NADH -> Hexanoyl-CoA (n-C6:0CoA) + NAD+ in the cytosol. Acyl-CoA dehydrogenase (hexanoyl-CoA) (EC 1.3.1.44), encoded by WP_031043251.1.
- ATP + CoA + Tetradecanoate (n-C14:0) -> AMP + Diphosphate + Tetradecanoyl-CoA (n-C14:0CoA) in the cytosol. Fatty acid  CoA ligase  tetradecanoate, encoded by WP_031034584.1 or WP_031040968.1 or WP_078892429.1.

Subsystem: Fatty Acid Degradation